Protein homeostasis > ubiquitin-proteasome system > ubiquitin-fold protein deconjugation > RUB deconjugation
Helianthus annuus, MapMan bin assignment (PLAZA 5.0)

Identifier: 19.2.3.3
Parent bin: Protein homeostasis > ubiquitin-proteasome system > ubiquitin-fold protein deconjugation
Child terms with annotated genes: Protein homeostasis > ubiquitin-proteasome system > ubiquitin-fold protein deconjugation > RUB deconjugation > COP9 signalosome complex (17); Protein homeostasis > ubiquitin-proteasome system > ubiquitin-fold protein deconjugation > RUB deconjugation > deneddylase activities (4)

Protein homeostasis > ubiquitin-proteasome system > ubiquitin-fold protein deconjugation > RUB deconjugation > COP9 signalosome complex (17):
- HanXRQChr02g0040181
- HanXRQChr16g0523641
- HanXRQChr14g0450901
- HanXRQChr13g0414471
- HanXRQChr09g0239891
- HanXRQChr17g0560011
- HanXRQChr13g0409281
- HanXRQChr06g0178281
- HanXRQChr02g0046721
- HanXRQChr17g0533271
- HanXRQChr03g0066481
- HanXRQChr04g0125421
- HanXRQChr02g0039161
- HanXRQChr07g0198311
- HanXRQChr03g0076651
- HanXRQChr13g0393921
- HanXRQChr06g0167931

Protein homeostasis > ubiquitin-proteasome system > ubiquitin-fold protein deconjugation > RUB deconjugation > deneddylase activities (4):
HanXRQChr02g0051371, HanXRQChr16g0511641, HanXRQChr01g0011511, HanXRQChr08g0231101
